Glycolysis in Streptomyces qinzhouensis

Class: Carbohydrate degradation. Proteins placed by automatic annotation (unreviewed entries).

Sub-pathway: D-glyceraldehyde 3-phosphate and glycerone phosphate from D-glucose
Step 2 of 4: glucose-6-phosphate isomerase (EC 5.3.1.9). Genes: pgi (FQU76_06315, A0A5B8J341)
  alpha-D-glucose 6-phosphate = beta-D-fructose 6-phosphate [RHEA:11816]
Step 3 of 4: diphosphate--fructose-6-phosphate 1-phosphotransferase (EC 2.7.1.90). Genes: pfp (FQU76_07195, A0A5B8J507)
  beta-D-fructose 6-phosphate + diphosphate = beta-D-fructose 1,6-bisphosphate + phosphate + H(+) [RHEA:13613]
Step 3 of 4: 6-phosphofructokinase (EC 2.7.1.11). Genes: pfkA (FQU76_03170, A0A5B8IC04), pfkA (FQU76_24055, A0A5B8JCM0)
  beta-D-fructose 6-phosphate + ATP = beta-D-fructose 1,6-bisphosphate + ADP + H(+) [RHEA:16109]
Step 4 of 4: fructose-bisphosphate aldolase (EC 4.1.2.13). Genes: fbaA (FQU76_17725, A0A5B8IHD0)
  beta-D-fructose 1,6-bisphosphate = D-glyceraldehyde 3-phosphate + dihydroxyacetone phosphate [RHEA:14729]

Sub-pathway: D-glyceraldehyde 3-phosphate from glycerone phosphate
Step 1 of 1: triose-phosphate isomerase (EC 5.3.1.1). Genes: tpiA (FQU76_06330, A0A5B8ID24)
  D-glyceraldehyde 3-phosphate = dihydroxyacetone phosphate [RHEA:18585]

Sub-pathway: pyruvate from D-glyceraldehyde 3-phosphate
Step 2 of 5: phosphoglycerate kinase (EC 2.7.2.3). Genes: pgk (FQU76_06335, A0A5B8IG41)
  (2R)-3-phosphoglycerate + ATP = (2R)-3-phospho-glyceroyl phosphate + ADP [RHEA:14801]
Step 3 of 5: phosphoglycerate mutase (2,3-diphosphoglycerate-dependent) (EC 5.4.2.11); phosphoglycerate mutase (2,3-diphosphoglycerate-independent) (EC 5.4.2.12). Genes: gpmA (FQU76_14730, A0A5B8JIF9)
  (2R)-2-phosphoglycerate = (2R)-3-phosphoglycerate [RHEA:15901]
Step 4 of 5: phosphopyruvate hydratase (EC 4.2.1.11). Genes: eno (FQU76_12095, A0A5B8J5Q5)
  (2R)-2-phosphoglycerate = phosphoenolpyruvate + H2O [RHEA:10164]
Step 5 of 5: pyruvate kinase (EC 2.7.1.40). Genes: pyk (FQU76_06610, A0A5B8J3C1), pyk (FQU76_24040, A0A5B8JN84)
  pyruvate + ATP = phosphoenolpyruvate + ADP + H(+) [RHEA:18157]
